Organism: Rhodanobacter glycinis. Proteins placed by automatic annotation (unreviewed entries).

Member: phosphatidylglycerol--prolipoprotein diacylglyceryl transferase (EC 2.5.1.145). Genes: lgt (SAMN05192579_105123, A0A1I4BII5), lgt (EAH88_10375, A0A502C7G6)
  L-cysteinyl-[prolipoprotein] + a 1,2-diacyl-sn-glycero-3-phospho-(1'-sn-glycerol) = an S-1,2-diacyl-sn-glyceryl-L-cysteinyl-[prolipoprotein] + sn-glycerol 1-phosphate + H(+) [RHEA:56712]

Pathway: lipoprotein biosynthesis (diacylglyceryl transfer) (protein modification) in Rhodanobacter glycinis.
